# Chemical carcinogenesis - receptor activation - Delphinus delphis (saddleback dolphin)
KEGG pathway ddp05207
Organism: Delphinus delphis (saddleback dolphin) (Eukaryotes > Animals > Mammals > Artiodactyla)
The steps and any description are KEGG's general ones. This genome's genes are matched to them by orthology.
Class: Human Diseases > Cancer: overview

Interactions and regulation (reference wiring, genes placed by orthology):
  Nicotine activates 132419772 [CHRNA7], CHRNA4/CHRNB2, CHRNA3/CHRNB4 and CHRNA3/CHRNB2.
  CHRNA4/CHRNB2 activates JAK2.
  JAK2 activates STAT3.
  STAT3 induces expression of IKBKE and CCND1.
  132419772 [CHRNA7] activates ARRB2/ARRB1 and JAK2.
  ARRB2/ARRB1 activates SRC.
  SRC activates RAF1.
  RAF1 activates RB1.
  RB1 has lost its interaction with E2F1.
  E2F1 induces expression of BIRC5, XIAP, CDC6 and CDC25A.
  4-(N-Nitrosomethylamino)-1-(3-pyridyl)-1-butanone activates 132419772 [CHRNA7], CHRNA4/CHRNB2, CHRNA3/CHRNB4 and CHRNA3/CHRNB2.
  N'-Nitrosonornicotine activates 132419772 [CHRNA7], CHRNA4/CHRNB2, CHRNA3/CHRNB4 and CHRNA3/CHRNB2.
  Calcium cation activates PIK3CA group (PIK3CA, PIK3CB, PIK3CD, PIK3R3, PIK3R2, PIK3R1) and HRAS group (HRAS, KRAS, NRAS, 132422776 [HRAS]).
  PIK3CA group activates Phosphatidylinositol-3,4,5-trisphosphate.
  Phosphatidylinositol-3,4,5-trisphosphate activates AKT3/AKT2/AKT1.
  AKT3/AKT2/AKT1 activates MTOR, NFKB1/RELA and BIRC5.
  HRAS group activates RAF1.
  RAF1 activates MAP2K1/MAP2K2 by phosphorylation.
  MAP2K1/MAP2K2 activates MAPK1/MAPK3 by phosphorylation.
  MAPK1/MAPK3 activates FOS, JUN, MYC and BCL2.
  Serotonin indirectly activates PRKCA/PRKCB/PRKCG.
  PRKCA/PRKCB/PRKCG activates RAF1.
  Bombesin indirectly activates PRKCA/PRKCB/PRKCG.
  L-Adrenaline activates ADRB1/ADRB2/ADRB3.
  ADRB1/ADRB2/ADRB3 activates GNAS/132438430 [GNAS] and GNAI1/GNAI2/GNAI3.
  GNAI1/GNAI2/GNAI3 activates PIK3CA group.
  AKT3/AKT2/AKT1 inhibits BAD by phosphorylation.
  GNAS/132438430 [GNAS] activates ADCY1 group (ADCY1, ADCY2, ADCY3, ADCY4, ADCY5, ADCY6, ADCY7, ADCY8, ADCY9).
  ADCY1 group activates 3',5'-Cyclic AMP.
  3',5'-Cyclic AMP activates PRKACA/PRKACB.
  PRKACA/PRKACB activates CREB1 group (CREB1, ATF2, ATF4, CREB3L3, CREB3, CREB3L1, CREB3L2, CREB3L4, CREB5, ATF6B) by phosphorylation.
  L-Noradrenaline activates ADRB1/ADRB2/ADRB3.
  Nicotine activates ADRB1/ADRB2/ADRB3 and CHRNA9.
  CHRNA9 activates PIK3CA group.
  PIK3CA group activates RPS6KA3 group (RPS6KA3, RPS6KA6, RPS6KA1, RPS6KA2).
  AKT3/AKT2/AKT1 activates ESR1/ESR2 by phosphorylation.
  RPS6KA3 group activates ESR1/ESR2.
  4-(N-Nitrosomethylamino)-1-(3-pyridyl)-1-butanone activates ADRB1/ADRB2/ADRB3 and CHRNA9.
  Bisphenol A activates ESR1/ESR2.
  ESR1/ESR2 activates SRC.
  SRC activates HRAS group.
  MAPK1/MAPK3 activates ESR1/ESR2 by phosphorylation.
  Estradiol-17beta activates ESR1/ESR2.
  Bisphenol A activates EGFR.
  EGFR activates GRB2.
  GRB2 activates SOS2/SOS1/132422317 [SOS].
  SOS2/SOS1/132422317 [SOS] activates HRAS group.
  The complex of VDR/FOS/JUN + ESR1/ESR2 induces expression of CHRNA9 and CCND3.
  Arsenite/Sodium arsenite activates EGFR.
  EGFR activates PIK3CA group.
  AKT3/AKT2/AKT1 indirectly activates MTOR.
  MTOR inhibits EIF4EBP1 by phosphorylation.
  MTOR activates RPS6KB1/RPS6KB2 by phosphorylation.
  Progesterone activates PAQR7/PAQR8/132439223 [PAQR7], PGR and AR.
  PAQR7/PAQR8/132439223 [PAQR7] activates PIK3CA group.
  Medroxyprogesterone acetate activates PAQR7/PAQR8/132439223 [PAQR7], the complex of PGR + SRC, PGR and AR.
  The complex of PGR + SRC activates PIK3CA group and GRB2.
  PGR induces expression of CCND1, TNFSF11, 132414189 [STAT5A]/132414190 [STAT5B], BCL6, KLF4, WNT1, NOTCH2 and JAG1.
  ESR1/ESR2 induces expression of EGF, FGF9 group (FGF9, FGF20, FGF16, FGF7, FGF22, FGF18, FGF10, FGF5, FGF17, FGF4, FGF3, FGF6, FGF8) and DLL3/DLL4/DLL1.
  2,3,7,8-Tetrachlorodibenzodioxin activates AHR.
  Benzo[a]pyrene activates AHR.
  Hexachlorobenzene activates AHR.
  3,3',4,4',5-Pentachlorobiphenyl activates AHR.
  The complex of AHR + ARNT induces expression of 132420832 [CYP1A1], CYP1B1, EPHX1 group (EPHX1, EPHX2, EPHX3, EPHX4), MGST2 group (MGST2, GSTA4, MGST1, MGST3, GSTO2, 132421842 [GST], 132431927 [GST], 132431930 [GST], 132434985 [GST], 132436049 [GST], 132436425 [GST], 132436426 [GST], 132436541 [GST], 132439639 [GST]) and 132425935 [UGT] group (132425935 [UGT], 132428285 [UGT], 132428286 [UGT], 138414088 [UGT]).
  Bis(2-ethylhexyl)phthalate activates PPARA.
  Di(2-ethylhexyl) adipate activates PPARA.
  Nafenopin activates PPARA.
  Clofibrate activates PPARA.
  Gemfibrozil activates PPARA.
  Trichloroacetate activates PPARA.
  RXRA/RXRB/RXRG induces expression of 132438313 [CYP3A] and CYP1A2/132420832 [CYP1A1].
  PPARA binds RXRA/RXRB/RXRG.

Genes:
  132425935: UDP-glucuronosyltransferase 2C1-like isoform X1 [K00699; EC 2.4.1.17]
  132428285: UDP-glucuronosyltransferase 1A1-like isoform X1 [K00699; EC 2.4.1.17]
  132428286: UDP-glucuronosyltransferase 1A10-like [K00699; EC 2.4.1.17]
  138414088: LOW QUALITY PROTEIN: uncharacterized protein [K00699; EC 2.4.1.17]
  132421842: glutathione S-transferase Mu 3 [K00799; EC 2.5.1.18]
  MGST2 (132425308): (RefSeq) microsomal glutathione S-transferase 2 [K00799; EC 2.5.1.18]
  132431927: glutathione S-transferase A2 [K00799; EC 2.5.1.18]
  GSTA4 (132431928): (RefSeq) glutathione S-transferase A4 isoform X1 [K00799; EC 2.5.1.18]
  132431930: glutathione S-transferase A2-like [K00799; EC 2.5.1.18]
  MGST1 (132433520): (RefSeq) microsomal glutathione S-transferase 1 isoform X1 [K00799; EC 2.5.1.18]
  132434985: LOW QUALITY PROTEIN: glutathione S-transferase Mu 1-like [K00799; EC 2.5.1.18]
  132436049: glutathione S-transferase theta-3-like isoform X1 [K00799; EC 2.5.1.18]
  132436425: glutathione S-transferase theta-4 [K00799; EC 2.5.1.18]
  132436426: glutathione S-transferase theta-2-like [K00799; EC 2.5.1.18]
  132436541: LOW QUALITY PROTEIN: glutathione S-transferase theta-1-like [K00799; EC 2.5.1.18]
  MGST3 (132439021): (RefSeq) glutathione S-transferase 3, mitochondrial isoform X1 [K00799; EC 2.5.1.18]
  132439639: glutathione S-transferase omega-1 isoform X1 [K00799; EC 2.5.1.18]
  GSTO2 (132439640): (RefSeq) glutathione S-transferase omega-2 [K00799; EC 2.5.1.18]
  PIK3CA (132424916): (RefSeq) phosphatidylinositol 4,5-bisphosphate 3-kinase catalytic subunit alpha isoform [K00922; EC 2.7.1.153]
  PIK3CB (132425021): (RefSeq) phosphatidylinositol 4,5-bisphosphate 3-kinase catalytic subunit beta isoform [K00922; EC 2.7.1.153]
  PIK3CD (132426919): (RefSeq) phosphatidylinositol 4,5-bisphosphate 3-kinase catalytic subunit delta isoform [K00922; EC 2.7.1.153]
  EPHX1 (132414731): (RefSeq) epoxide hydrolase 1 [K01253; EC 3.3.2.9]
  BAD (132430030): Bcl-2-antagonist of cell death [K02158]
  BCL2 (132436327): apoptosis regulator Bcl-2 [K02161]
  CDC6 (132414903): cell division control protein 6 [K02213]
  NFKB1 (132425770): nuclear factor NF-kappa-B p105 subunit [K02580]
  PIK3R3 (132420358): phosphoinositide-3-kinase regulatory subunit alpha/beta/delta [K02649]
  PIK3R2 (132422912): phosphoinositide-3-kinase regulatory subunit alpha/beta/delta [K02649]
  PIK3R1 (132423528): phosphoinositide-3-kinase regulatory subunit alpha/beta/delta [K02649]
  PRKCA (132414178): (RefSeq) protein kinase C alpha type [K02677; EC 2.7.11.13]
  132422776: GTPase HRas [K02833]
  HRAS (132430204): GTPase HRas [K02833]
  SOS2 (132420292): son of sevenless [K03099]
  132422317: son of sevenless [K03099]
  SOS1 (132434967): son of sevenless [K03099]
  WNT1 (132434517): wingless-type MMTV integration site family, member 1 [K03209]
  HSP90AA1 (132419981): molecular chaperone HtpG [K04079]
  HSP90AB1 (132431962): molecular chaperone HtpG [K04079]
  ADRB1 (132439286): adrenergic receptor beta-1 [K04141]
  ADRB2 (132422014): adrenergic receptor beta-2 [K04142]
  ADRB3 (132417515): adrenergic receptor beta-3 [K04143]
  CACNA1A (132422825): voltage-dependent calcium channel P/Q type alpha-1A [K04344]
  PRKACA (132422814): (RefSeq) cAMP-dependent protein kinase catalytic subunit alpha [K04345; EC 2.7.11.11]
  PRKACB (132433502): (RefSeq) cAMP-dependent protein kinase catalytic subunit beta isoform X1 [K04345; EC 2.7.11.11]
  EGF (132426110): epidermal growth factor [K04357]
  FGF9 (132413839): fibroblast growth factor [K04358]
  FGF20 (132417541): fibroblast growth factor [K04358]
  FGF16 (132418343): fibroblast growth factor [K04358]
  FGF7 (132420620): fibroblast growth factor [K04358]
  FGF22 (132421645): fibroblast growth factor [K04358]
  FGF18 (132421949): fibroblast growth factor [K04358]
  FGF10 (132422256): fibroblast growth factor [K04358]
  FGF5 (132425377): fibroblast growth factor [K04358]
  FGF17 (132426768): fibroblast growth factor [K04358]
  FGF4 (132429310): fibroblast growth factor [K04358]
  FGF3 (132430347): fibroblast growth factor [K04358]
  FGF6 (132434382): fibroblast growth factor [K04358]
  FGF8 (132439319): fibroblast growth factor [K04358]
  EGFR (132430855): (RefSeq) epidermal growth factor receptor isoform X1 [K04361; EC 2.7.10.1]
  GRB2 (132414414): growth factor receptor-bound protein 2 [K04364]
  RAF1 (132432526): (RefSeq) RAF proto-oncogene serine/threonine-protein kinase [K04366; EC 2.7.11.1]
  MAP2K1 (132420885): (RefSeq) dual specificity mitogen-activated protein kinase kinase 1 [K04368; EC 2.7.12.2]
  MAP2K2 (132422634): (RefSeq) dual specificity mitogen-activated protein kinase kinase 2 [K04369; EC 2.7.12.2]
  MAPK1 (132436061): (RefSeq) mitogen-activated protein kinase 1 isoform X1 [K04371; EC 2.7.11.24]
  MAPK3 (132438124): (RefSeq) mitogen-activated protein kinase 3 [K04371; EC 2.7.11.24]
  RPS6KA3 (132418399): (RefSeq) ribosomal protein S6 kinase alpha-3 isoform X2 [K04373; EC 2.7.11.1]
  RPS6KA6 (132418555): (RefSeq) ribosomal protein S6 kinase alpha-6 [K04373; EC 2.7.11.1]
  RPS6KA1 (132419258): (RefSeq) ribosomal protein S6 kinase alpha-1 [K04373; EC 2.7.11.1]
  RPS6KA2 (132436790): (RefSeq) ribosomal protein S6 kinase alpha-2 isoform X1 [K04373; EC 2.7.11.1]
  ATF4 (132434094): cyclic AMP-dependent transcription factor ATF-4 [K04374]
  MYC (132413270): Myc proto-oncogene protein [K04377]
  FOS (132420103): proto-oncogene protein c-fos [K04379]
  ARRB2 (132414530): beta-arrestin [K04439]
  ARRB1 (132429671): beta-arrestin [K04439]
  JAK2 (132427334): (RefSeq) tyrosine-protein kinase JAK2 isoform X1 [K04447; EC 2.7.10.2]
  JUN (132432422): transcription factor AP-1 [K04448]
  ATF2 (132428542): cyclic AMP-dependent transcription factor ATF-2 [K04450]
  AKT3 (132414392): (RefSeq) RAC-gamma serine/threonine-protein kinase isoform X1 [K04456; EC 2.7.11.1]
  AKT2 (132416502): (RefSeq) RAC-beta serine/threonine-protein kinase [K04456; EC 2.7.11.1]
  AKT1 (132419946): (RefSeq) RAC-alpha serine/threonine-protein kinase isoform X1 [K04456; EC 2.7.11.1]
  CCND1 (132430150): G1/S-specific cyclin-D1 [K04503]
  GNAI1 (132430954): guanine nucleotide-binding protein G(i) subunit alpha [K04630]
  GNAI2 (132432317): guanine nucleotide-binding protein G(i) subunit alpha [K04630]
  GNAI3 (132434964): guanine nucleotide-binding protein G(i) subunit alpha [K04630]
  132438430: guanine nucleotide-binding protein G(s) subunit alpha [K04632]
  GNAS (132438972): guanine nucleotide-binding protein G(s) subunit alpha [K04632]
  RPS6KB1 (132414081): (RefSeq) ribosomal protein S6 kinase beta-1 isoform X1 [K04688; EC 2.7.11.1]
  RPS6KB2 (132430126): (RefSeq) ribosomal protein S6 kinase beta-2 isoform X1 [K04688; EC 2.7.11.1]
  STAT3 (132414788): signal transducer and activator of transcription 3 [K04692]
  XIAP (132418040): (RefSeq) E3 ubiquitin-protein ligase XIAP [K04725; EC 2.3.2.27]
  RELA (132430078): transcription factor p65 [K04735]
  CHRNA3 (132420791): nicotinic acetylcholine receptor alpha-3 [K04805]
  CHRNA4 (132438414): nicotinic acetylcholine receptor alpha-4 [K04806]
  132419772: nicotinic acetylcholine receptor alpha-7 [K04809]
  CHRNA9 (132426288): nicotinic acetylcholine receptor alpha-9 [K04810]
  CHRNB2 (132422832): nicotinic acetylcholine receptor beta-2 [K04813]
  CHRNB4 (132419781): nicotinic acetylcholine receptor beta-4 [K04815]
  CACNA1B (132426876): voltage-dependent calcium channel N type alpha-1B [K04849]
  CACNA1C (132433397): voltage-dependent calcium channel L type alpha-1C [K04850]
  CACNA1D (132432384): voltage-dependent calcium channel L type alpha-1D [K04851]
  CACNA1F (132418063): voltage-dependent calcium channel L type alpha-1F [K04853]
  CACNA1S (132425031): voltage-dependent calcium channel L type alpha-1S [K04857]
  VEGFA (132431883): vascular endothelial growth factor A [K05448]
  TNFSF11 (132413774): tumor necrosis factor ligand superfamily member 11 [K05473]
  SRC (132437567): (RefSeq) proto-oncogene tyrosine-protein kinase Src isoform X1 [K05704; EC 2.7.10.2]
  CREB1 (132428407): cyclic AMP-responsive element-binding protein 1 [K05870]
  DLL3 (132415835): delta [K06051]
  DLL4 (132420526): delta [K06051]
  DLL1 (132437195): delta [K06051]
  JAG1 (132437798): jagged-1 [K06052]
  RB1 (132413943): retinoblastoma-associated protein [K06618]
  CDC25A (132432253): (RefSeq) M-phase inducer phosphatase 1 [K06645; EC 3.1.3.48]
  MTOR (132427114): (RefSeq) serine/threonine-protein kinase mTOR [K07203; EC 2.7.11.1]
  EIF4EBP1 (132417685): eukaryotic translation initiation factor 4E binding protein 1 [K07205]
  IKBKE (132413677): (RefSeq) inhibitor of nuclear factor kappa-B kinase subunit epsilon [K07211; EC 2.7.11.10]
  PPARA (132434154): peroxisome proliferator-activated receptor alpha [K07294]
  132420832: cytochrome P450 1A1 [K07408; EC 1.14.14.1]
  CYP1A2 (132420831): (RefSeq) cytochrome P450 1A2 isoform X1 [K07409; EC 1.14.14.1]
  CYP1B1 (132434974): (RefSeq) cytochrome P450 1B1 [K07410; EC 1.14.14.1]
  132438313: cytochrome P450 3A28-like isoform X1 [K07424; EC 1.14.14.1]
  KRAS (132433553): GTPase KRas [K07827]
  NRAS (132435506): GTPase NRas [K07828]
  ADCY1 (132430871): (RefSeq) adenylate cyclase type 1 [K08041; EC 4.6.1.1]
  ADCY2 (132423685): (RefSeq) adenylate cyclase type 2 [K08042; EC 4.6.1.1]
  ADCY3 (132435075): (RefSeq) adenylate cyclase type 3 [K08043; EC 4.6.1.1]
  ADCY4 (132420380): (RefSeq) adenylate cyclase type 4 [K08044; EC 4.6.1.1]
  ADCY5 (132424748): (RefSeq) adenylate cyclase type 5 [K08045; EC 4.6.1.1]
  ADCY6 (132433638): (RefSeq) adenylate cyclase type 6 [K08046; EC 4.6.1.1]
  ADCY7 (132417260): (RefSeq) adenylate cyclase type 7 [K08047; EC 4.6.1.1]
  ADCY8 (132440384): (RefSeq) adenylate cyclase type 8 [K08048; EC 4.6.1.1]
  ADCY9 (132437968): (RefSeq) adenylate cyclase type 9 [K08049; EC 4.6.1.1]
  RXRA (132426962): retinoid X receptor alpha [K08524]
  RXRB (132432101): retinoid X receptor beta [K08525]
  RXRG (132423397): retinoid X receptor gamma [K08526]
  VDR (132434508): vitamin D3 receptor [K08539]
  ESR1 (132436840): estrogen receptor alpha [K08550]
  ESR2 (132420210): estrogen receptor beta [K08551]
  PGR (132429012): progesterone receptor [K08556]
  AR (132418629): androgen receptor [K08557]
  EPHX2 (132427571): (RefSeq) bifunctional epoxide hydrolase 2 isoform X1 [K08726; EC 3.3.2.10, 3.1.3.76]
  BIRC5 (132414434): (RefSeq) baculoviral IAP repeat-containing protein 5 [K08731]
  CREB5 (132431099): cyclic AMP-responsive element-binding protein 5 [K09047]
  CREB3L3 (132422637): cyclic AMP-responsive element-binding protein 3 [K09048]
  CREB3 (132427258): cyclic AMP-responsive element-binding protein 3 [K09048]
  CREB3L1 (132429190): cyclic AMP-responsive element-binding protein 3 [K09048]
  CREB3L2 (132431229): cyclic AMP-responsive element-binding protein 3 [K09048]
  CREB3L4 (132437113): cyclic AMP-responsive element-binding protein 3 [K09048]
  ATF6B (132432597): cyclic AMP-dependent transcription factor ATF-6 beta [K09049]
  AHR (132430999): aryl hydrocarbon receptor [K09093]
  ARNT (132436558): aryl hydrocarbon receptor nuclear translocator [K09097]
  HSP90B1 (132434005): heat shock protein 90kDa beta [K09487]
  CCND3 (132432008): G1/S-specific cyclin-D3 [K10152]
  132414189: signal transducer and activator of transcription 5A [K11223]
  132414190: signal transducer and activator of transcription 5B [K11224]
  KPNB1 (132414739): (RefSeq) importin subunit beta-1 [K14293]
  KPNA6 (132429628): (RefSeq) importin subunit alpha-7 [K15042]
  KPNA5 (132436967): (RefSeq) importin subunit alpha-6 [K15042]
  KPNA2 (132414157): (RefSeq) importin subunit alpha-1 [K15043]
  KPNA7 (132438889): (RefSeq) importin subunit alpha-8 [K15043]
  BCL6 (132424835): B-cell lymphoma 6 protein [K15618]
  PTGES3 (132433795): (RefSeq) prostaglandin E synthase 3 [K15730; EC 5.3.99.3]
  E2F1 (132438531): transcription factor E2F1 [K17454]
  AIPL1 (132414257): AH receptor-interacting protein [K17767]
  AIP (132430128): AH receptor-interacting protein [K17767]
  KLF4 (132427177): krueppel-like factor 4 [K17846]
  FGF2 (132426146): fibroblast growth factor 2 [K18497]
  PRKCB (132438084): (RefSeq) protein kinase C beta type isoform X1 [K19662; EC 2.7.11.13]
  PRKCG (132416660): (RefSeq) protein kinase C gamma type [K19663; EC 2.7.11.13]
  NOTCH2 (132435867): Notch 2 [K20994]
  EPHX3 (132421881): (RefSeq) epoxide hydrolase 3 [K22368; EC 3.3.2.10]
  EPHX4 (132421176): epoxide hydrolase 4 [K22369; EC 3.3.-.-]
  KPNA3 (132413881): importin subunit alpha-4/3 [K23583]
  KPNA4 (132424961): importin subunit alpha-4/3 [K23583]
  KPNA1 (132424737): (RefSeq) importin subunit alpha-5 [K23940]
  PAQR7 (132428624): membrane progestin receptor alpha [K25039]
  132439223: membrane progestin receptor alpha [K25039]
  PAQR8 (132431938): membrane progestin receptor beta [K25040]
